Glycolysis/gluconeogenesis in Paraburkholderia fungorum
Subsystem of Paraburkholderia_fungorum_MAG_03_testmultiplegenomes (TheMEMOLab/SalmonMicrobialGenomeAtlas_SMGA), a genome-scale metabolic model of Paraburkholderia fungorum. It holds 26 reactions and 47 genes.

- Ethanol + NAD+ <=> Acetaldehyde + H+ + NADH in the cytosol. alcohol dehydrogenase (ethanol) (EC 1.1.1.1, 1.1.1.71), encoded by (Paraburkholderia_fungorum_MAG_03__testmultiplegenomes.RAST.CDS.1285 or Paraburkholderia_fungorum_MAG_03__testmultiplegenomes.RAST.CDS.5111 or Paraburkholderia_fungorum_MAG_03__testmultiplegenomes.RAST.CDS.6548 or Paraburkholderia_fungorum_MAG_03__testmultiplegenomes.RAST.CDS.6688 or Paraburkholderia_fungorum_MAG_03__testmultiplegenomes.RAST.CDS.2669 or Paraburkholderia_fungorum_MAG_03__testmultiplegenomes.RAST.CDS.5274 or Paraburkholderia_fungorum_MAG_03__testmultiplegenomes.RAST.CDS.6051) or (Paraburkholderia_fungorum_MAG_03__testmultiplegenomes.RAST.CDS.2811 or Paraburkholderia_fungorum_MAG_03__testmultiplegenomes.RAST.CDS.5256).
- Acetaldehyde + H2O + NAD+ => Acetate + 2 H+ + NADH in the cytosol. Aldehyde Dehydrogenase (Acetaldehyde, NAD) (EC 1.2.1.3, 1.2.1.5), encoded by Paraburkholderia_fungorum_MAG_03__testmultiplegenomes.RAST.CDS.6371 or Paraburkholderia_fungorum_MAG_03__testmultiplegenomes.RAST.CDS.5239 or Paraburkholderia_fungorum_MAG_03__testmultiplegenomes.RAST.CDS.4203 or Paraburkholderia_fungorum_MAG_03__testmultiplegenomes.RAST.CDS.5297 or Paraburkholderia_fungorum_MAG_03__testmultiplegenomes.RAST.CDS.3574 or Paraburkholderia_fungorum_MAG_03__testmultiplegenomes.RAST.CDS.5110 or Paraburkholderia_fungorum_MAG_03__testmultiplegenomes.RAST.CDS.6050 or Paraburkholderia_fungorum_MAG_03__testmultiplegenomes.RAST.CDS.3015 or Paraburkholderia_fungorum_MAG_03__testmultiplegenomes.RAST.CDS.2176 or Paraburkholderia_fungorum_MAG_03__testmultiplegenomes.RAST.CDS.5848 or Paraburkholderia_fungorum_MAG_03__testmultiplegenomes.RAST.CDS.5956 or Paraburkholderia_fungorum_MAG_03__testmultiplegenomes.RAST.CDS.3573 or Paraburkholderia_fungorum_MAG_03__testmultiplegenomes.RAST.CDS.4312 or Paraburkholderia_fungorum_MAG_03__testmultiplegenomes.RAST.CDS.6065 or Paraburkholderia_fungorum_MAG_03__testmultiplegenomes.RAST.CDS.1120 or Paraburkholderia_fungorum_MAG_03__testmultiplegenomes.RAST.CDS.6638.
- Acetate + ATP + CoA => Acetyl-CoA + ADP + phosphate in the cytosol. Acetate:CoA ligase (ADP-forming), encoded by Paraburkholderia_fungorum_MAG_03__testmultiplegenomes.RAST.CDS.4040.
- S-Acetyldihydrolipoamide + CoA <=> Acetyl-CoA + dihydrolipoamide in the cytosol. pyruvate dehydrogenase (dihydrolipoamide) reversible (EC 2.3.1.12, 2.3.1.168), encoded by Paraburkholderia_fungorum_MAG_03__testmultiplegenomes.RAST.CDS.1875.
- dihydrolipoamide + NAD+ => H+ + lipoamide + NADH in the cytosol. pyruvate dehydrogenase (dihydrolipoamide dehydrogenase), encoded by Paraburkholderia_fungorum_MAG_03__testmultiplegenomes.RAST.CDS.2739 or Paraburkholderia_fungorum_MAG_03__testmultiplegenomes.RAST.CDS.1874.
- Acetate + ATP + CoA => Acetyl-CoA + AMP + Diphosphate in the cytosol. Acetyl Coenzyme A Synthetase (EC 6.2.1.1), encoded by Paraburkholderia_fungorum_MAG_03__testmultiplegenomes.RAST.CDS.4533 or Paraburkholderia_fungorum_MAG_03__testmultiplegenomes.RAST.CDS.2465.
- Acetaldehyde + H2O + NADP+ => Acetate + 2 H+ + NADPH in the cytosol. Aldehyde Dehydrogenase (Acetaldehyde, NADP) (EC 1.2.1.-, 1.2.1.4, 1.2.1.5), encoded by Paraburkholderia_fungorum_MAG_03__testmultiplegenomes.RAST.CDS.6595.
- D-Glyceraldehyde + H2O + NAD+ => D-glycerate + 2 H+ + NADH in the cytosol. aldehyde dehydrogenase D glyceraldehyde NAD, encoded by Paraburkholderia_fungorum_MAG_03__testmultiplegenomes.RAST.CDS.5110 or Paraburkholderia_fungorum_MAG_03__testmultiplegenomes.RAST.CDS.3574 or Paraburkholderia_fungorum_MAG_03__testmultiplegenomes.RAST.CDS.5297 or Paraburkholderia_fungorum_MAG_03__testmultiplegenomes.RAST.CDS.5239 or Paraburkholderia_fungorum_MAG_03__testmultiplegenomes.RAST.CDS.4203 or Paraburkholderia_fungorum_MAG_03__testmultiplegenomes.RAST.CDS.6371 or Paraburkholderia_fungorum_MAG_03__testmultiplegenomes.RAST.CDS.6638 or Paraburkholderia_fungorum_MAG_03__testmultiplegenomes.RAST.CDS.1120 or Paraburkholderia_fungorum_MAG_03__testmultiplegenomes.RAST.CDS.4312 or Paraburkholderia_fungorum_MAG_03__testmultiplegenomes.RAST.CDS.6065 or Paraburkholderia_fungorum_MAG_03__testmultiplegenomes.RAST.CDS.3573 or Paraburkholderia_fungorum_MAG_03__testmultiplegenomes.RAST.CDS.5848 or Paraburkholderia_fungorum_MAG_03__testmultiplegenomes.RAST.CDS.5956 or Paraburkholderia_fungorum_MAG_03__testmultiplegenomes.RAST.CDS.6050 or Paraburkholderia_fungorum_MAG_03__testmultiplegenomes.RAST.CDS.3015 or Paraburkholderia_fungorum_MAG_03__testmultiplegenomes.RAST.CDS.2176.
- D-Glycerate 2-phosphate <=> H2O + Phosphoenolpyruvate in the cytosol. Enolase (EC 4.2.1.11), encoded by Paraburkholderia_fungorum_MAG_03__testmultiplegenomes.RAST.CDS.1759.
- ADP + H+ + Phosphoenolpyruvate => ATP + Pyruvate in the cytosol. Pyruvate Kinase (EC 2.7.1.40), encoded by Paraburkholderia_fungorum_MAG_03__testmultiplegenomes.RAST.CDS.4621.
- L-lactate + NAD+ <=> H+ + NADH + Pyruvate in the cytosol. L-Lactate Dehydrogenase (EC 1.1.1.27), encoded by Paraburkholderia_fungorum_MAG_03__testmultiplegenomes.RAST.CDS.5175.
- GDP + H+ + Phosphoenolpyruvate => GTP + Pyruvate in the cytosol. GTP:Pyruvate O2-Phosphotransferase, encoded by Paraburkholderia_fungorum_MAG_03__testmultiplegenomes.RAST.CDS.4621.
- CDP + H+ + Phosphoenolpyruvate => CTP + Pyruvate in the cytosol. CTP:Pyruvate O2-Phosphotransferase, encoded by Paraburkholderia_fungorum_MAG_03__testmultiplegenomes.RAST.CDS.4621.
- H+ + Phosphoenolpyruvate + UDP => Pyruvate + UTP in the cytosol. UTP:Pyruvate O2-Phosphotransferase, encoded by Paraburkholderia_fungorum_MAG_03__testmultiplegenomes.RAST.CDS.4621.
- dADP + H+ + Phosphoenolpyruvate => dATP + Pyruvate in the cytosol. DATP:Pyruvate O2-Phosphotransferase (EC 2.7.1.40), encoded by Paraburkholderia_fungorum_MAG_03__testmultiplegenomes.RAST.CDS.4621.
- dGDP + H+ + Phosphoenolpyruvate => dGTP + Pyruvate in the cytosol. DATP:Pyruvate O2-Phosphotransferase, encoded by Paraburkholderia_fungorum_MAG_03__testmultiplegenomes.RAST.CDS.4621.
- D-Fructose 1,6-bisphosphate <=> Dihydroxyacetone phosphate + Glyceraldehyde 3-phosphate in the cytosol. Fructose-Bisphosphate Aldolase (EC 4.1.2.13), encoded by Paraburkholderia_fungorum_MAG_03__testmultiplegenomes.RAST.CDS.4620 or Paraburkholderia_fungorum_MAG_03__testmultiplegenomes.RAST.CDS.3427.
- Dihydroxyacetone phosphate <=> Glyceraldehyde 3-phosphate in the cytosol. Triose-Phosphate Isomerase (EC 5.3.1.1), encoded by Paraburkholderia_fungorum_MAG_03__testmultiplegenomes.RAST.CDS.2050.
- Glyceraldehyde 3-phosphate + NAD+ + phosphate <=> 3-Phospho-D-glyceroyl phosphate + H+ + NADH in the cytosol. Glyceraldehyde-3-Phosphate Dehydrogenase (EC 1.2.1.12, 1.2.1.59), encoded by Paraburkholderia_fungorum_MAG_03__testmultiplegenomes.RAST.CDS.4752.
- 3-Phospho-D-glyceroyl phosphate + H2O => 3-Phospho-D-glycerate + H+ + phosphate in the cytosol. Acylphosphatase (EC 3.6.1.7), encoded by Paraburkholderia_fungorum_MAG_03__testmultiplegenomes.RAST.CDS.6383.
- 3-Phospho-D-glycerate + ATP <=> 3-Phospho-D-glyceroyl phosphate + ADP in the cytosol. Phosphoglycerate Kinase (EC 2.7.2.3), encoded by Paraburkholderia_fungorum_MAG_03__testmultiplegenomes.RAST.CDS.4622.
- D-Glycerate 2-phosphate <=> 3-Phospho-D-glycerate in the cytosol. Phosphoglycerate Mutase (EC 5.4.2.1, 5.4.2.11, 5.4.2.12), encoded by Paraburkholderia_fungorum_MAG_03__testmultiplegenomes.RAST.CDS.4973 or Paraburkholderia_fungorum_MAG_03__testmultiplegenomes.RAST.CDS.5284.
- D-Fructose 1,6-bisphosphate + H2O => D-Fructose 6-phosphate + phosphate in the cytosol. Fructose-Bisphosphatase (EC 3.1.3.11), encoded by Paraburkholderia_fungorum_MAG_03__testmultiplegenomes.RAST.CDS.3627.
- ATP + D-Glucose 1-phosphate + H+ => ADP alpha-D-glucoside(2-) + Diphosphate in the cytosol. glucose-1-phosphate adenylyltransferase (EC 2.7.7.27), encoded by Paraburkholderia_fungorum_MAG_03__testmultiplegenomes.RAST.CDS.376.
- ATP + D-glucose => ADP + D-Glucose 6-phosphate + H+ in the cytosol. Hexokinase (D-Glucose:ATP) (EC 2.7.1.1, 2.7.1.2), encoded by Paraburkholderia_fungorum_MAG_03__testmultiplegenomes.RAST.CDS.2122.
- GTP + Oxaloacetate => CO2 + GDP + Phosphoenolpyruvate in the cytosol. Phosphoenolpyruvate Carboxykinase (GTP), encoded by Paraburkholderia_fungorum_MAG_03__testmultiplegenomes.RAST.CDS.217.

Genes: Paraburkholderia_fungorum_MAG_03__testmultiplegenomes.RAST.CDS.4040, Paraburkholderia_fungorum_MAG_03__testmultiplegenomes.RAST.CDS.4533, Paraburkholderia_fungorum_MAG_03__testmultiplegenomes.RAST.CDS.2465, Paraburkholderia_fungorum_MAG_03__testmultiplegenomes.RAST.CDS.6383, Paraburkholderia_fungorum_MAG_03__testmultiplegenomes.RAST.CDS.1285, Paraburkholderia_fungorum_MAG_03__testmultiplegenomes.RAST.CDS.5111, Paraburkholderia_fungorum_MAG_03__testmultiplegenomes.RAST.CDS.6548, Paraburkholderia_fungorum_MAG_03__testmultiplegenomes.RAST.CDS.6688, Paraburkholderia_fungorum_MAG_03__testmultiplegenomes.RAST.CDS.2669, Paraburkholderia_fungorum_MAG_03__testmultiplegenomes.RAST.CDS.5274, Paraburkholderia_fungorum_MAG_03__testmultiplegenomes.RAST.CDS.6051, Paraburkholderia_fungorum_MAG_03__testmultiplegenomes.RAST.CDS.2811, Paraburkholderia_fungorum_MAG_03__testmultiplegenomes.RAST.CDS.5256, Paraburkholderia_fungorum_MAG_03__testmultiplegenomes.RAST.CDS.6371, Paraburkholderia_fungorum_MAG_03__testmultiplegenomes.RAST.CDS.5239, Paraburkholderia_fungorum_MAG_03__testmultiplegenomes.RAST.CDS.4203, Paraburkholderia_fungorum_MAG_03__testmultiplegenomes.RAST.CDS.5297, Paraburkholderia_fungorum_MAG_03__testmultiplegenomes.RAST.CDS.3574, Paraburkholderia_fungorum_MAG_03__testmultiplegenomes.RAST.CDS.5110, Paraburkholderia_fungorum_MAG_03__testmultiplegenomes.RAST.CDS.6050, Paraburkholderia_fungorum_MAG_03__testmultiplegenomes.RAST.CDS.3015, Paraburkholderia_fungorum_MAG_03__testmultiplegenomes.RAST.CDS.2176, Paraburkholderia_fungorum_MAG_03__testmultiplegenomes.RAST.CDS.5848, Paraburkholderia_fungorum_MAG_03__testmultiplegenomes.RAST.CDS.5956, Paraburkholderia_fungorum_MAG_03__testmultiplegenomes.RAST.CDS.3573, Paraburkholderia_fungorum_MAG_03__testmultiplegenomes.RAST.CDS.4312, Paraburkholderia_fungorum_MAG_03__testmultiplegenomes.RAST.CDS.6065, Paraburkholderia_fungorum_MAG_03__testmultiplegenomes.RAST.CDS.1120, Paraburkholderia_fungorum_MAG_03__testmultiplegenomes.RAST.CDS.6638, Paraburkholderia_fungorum_MAG_03__testmultiplegenomes.RAST.CDS.6595, Paraburkholderia_fungorum_MAG_03__testmultiplegenomes.RAST.CDS.1759, Paraburkholderia_fungorum_MAG_03__testmultiplegenomes.RAST.CDS.4620, Paraburkholderia_fungorum_MAG_03__testmultiplegenomes.RAST.CDS.3427, Paraburkholderia_fungorum_MAG_03__testmultiplegenomes.RAST.CDS.3627, Paraburkholderia_fungorum_MAG_03__testmultiplegenomes.RAST.CDS.4752, Paraburkholderia_fungorum_MAG_03__testmultiplegenomes.RAST.CDS.376, Paraburkholderia_fungorum_MAG_03__testmultiplegenomes.RAST.CDS.2122, Paraburkholderia_fungorum_MAG_03__testmultiplegenomes.RAST.CDS.5175, Paraburkholderia_fungorum_MAG_03__testmultiplegenomes.RAST.CDS.1875, Paraburkholderia_fungorum_MAG_03__testmultiplegenomes.RAST.CDS.2739, Paraburkholderia_fungorum_MAG_03__testmultiplegenomes.RAST.CDS.1874, Paraburkholderia_fungorum_MAG_03__testmultiplegenomes.RAST.CDS.217, Paraburkholderia_fungorum_MAG_03__testmultiplegenomes.RAST.CDS.4622, Paraburkholderia_fungorum_MAG_03__testmultiplegenomes.RAST.CDS.4973, Paraburkholderia_fungorum_MAG_03__testmultiplegenomes.RAST.CDS.5284, Paraburkholderia_fungorum_MAG_03__testmultiplegenomes.RAST.CDS.4621, Paraburkholderia_fungorum_MAG_03__testmultiplegenomes.RAST.CDS.2050